Akr1b1
Organism: Rattus norvegicus (translated from human by orthology)
Evidence: text mining, prediction, high-throughput screens or automatic expansion of pathway diagrams; not curated as such by hand
Identifier: P07943
Protein name: Aldo-keto reductase family 1 member B1

Text-mined or predicted regulation:
1. Nfat5 (Nuclear factor of activated T-cells 5) induces transcription of Akr1b1 [ExTRI; PMID 17556390, 24771694]
2. E2f4 regulates transcription of Akr1b1 [HTRIdb, PAZAR, DoRothEA confidence D; PMID 17531812]
3. Nr5a1 (Steroidogenic factor 1) induces transcription of Akr1b1 [ExTRI; PMID 12697720]
4. Transcription factors without a cited paper, each regulates transcription of Akr1b1: A0A8I5ZMQ8, A6KC47, Esr1, Ets1, Fos, Foxa1, Gata3, Hnf4a, Tfap2c, Zfp263 [PAZAR, DoRothEA confidence D]; A6HID6, Rara, Smad3, Smad4, Sp1 [RegNetwork, TRED, DoRothEA confidence D]